Organism: Helicobacter bilis ATCC 43879. Proteins placed by automatic annotation (unreviewed entries).

Member: tRNA (guanine(46)-N(7))-methyltransferase (EC 2.1.1.33). Genes: trmB (HRAG_01895, C3XID4)
  guanosine(46) in tRNA + S-adenosyl-L-methionine = N(7)-methylguanosine(46) in tRNA + S-adenosyl-L-homocysteine [RHEA:42708]

Pathway: N(7)-methylguanine-tRNA biosynthesis (trna modification) in Helicobacter bilis ATCC 43879.
